Organism: Pseudomonas fulva 12-X. Proteins placed by automatic annotation (unreviewed entries).

Sub-pathway: sulfite from sulfate
Step 1 of 3: sulfate adenylyltransferase (EC 2.7.7.4). Genes: cysD (Psefu_3656, F6AEX3)
  sulfate + ATP + H(+) = adenosine 5'-phosphosulfate + diphosphate [RHEA:18133]
Step 1 of 3: sulfate adenylyltransferase (EC 2.7.7.4); adenylyl-sulfate kinase (EC 2.7.1.25). Genes: cysC (Psefu_3655, F6AEX2)
  sulfate + ATP + H(+) = adenosine 5'-phosphosulfate + diphosphate [RHEA:18133]
  adenosine 5'-phosphosulfate + ATP = 3'-phosphoadenylyl sulfate + ADP + H(+) [RHEA:24152]

Pathway: hydrogen sulfide biosynthesis (sulfur metabolism) in Pseudomonas fulva 12-X.
